Organism: Toxocara canis. Proteins placed by automatic annotation (unreviewed entries).

Member: 3-hydroxyisobutyrate dehydrogenase (EC 1.1.1.31). Genes: Tcan_05453 (A0A0B2VP83)
  3-hydroxy-2-methylpropanoate + NAD(+) = 2-methyl-3-oxopropanoate + NADH + H(+) [RHEA:17681]
Member: 3-hydroxyisobutyryl-CoA hydrolase (EC 3.1.2.4). Genes: HIBCH (Tcan_18864, A0A0B2VV04), A0A183UP08
  3-hydroxy-2-methylpropanoyl-CoA + H2O = 3-hydroxy-2-methylpropanoate + CoA + H(+) [RHEA:20888]

Pathway: L-valine degradation (amino-acid degradation) in Toxocara canis.
